Glycine, serine and threonine metabolism in Halomonas muralis DSM 14789
Subsystem of EMBL GEMs Halomonas muralis DSM 14789, a genome-scale metabolic model of Halomonas muralis DSM 14789. It holds 3 reactions and 3 genes.
The model file names no subsystems; reactions are grouped by the subsystem or pathway that their identifiers have in BiGG, VMH, KEGG or MetaCyc, so a group may be only a fragment of its pathway.

1. Betaine-aldehyde dehydrogenase, EC 1.2.1.8
   Betaine aldehyde + H2O + NAD+ -> Glycine betaine + 2 H+ + NADH  (cytosol)
   Genes: WP_089728615.1 or WP_089728901.1

2. Glycine-cleavage complex, EC 1.4.4.2
   Glycine + H+ + Lipoylprotein -> CO2 + S Aminomethyldihydrolipoylprotein  (cytosol)

3. SER AL, EC 4.3.1.19
   L-Serine -> H+ + Pyruvate + Ammonia  (cytosol)
   Genes: WP_089727955.1